(R)-pantothenate biosynthesis in Rhizorhapis suberifaciens

Class: Cofactor biosynthesis. Proteins placed by automatic annotation (unreviewed entries).

Sub-pathway: (R)-pantoate from 3-methyl-2-oxobutanoate
Step 1 of 2: 3-methyl-2-oxobutanoate hydroxymethyltransferase (EC 2.1.2.11). Genes: panB (HNQ99_001650, A0A840HTL0)
  (6R)-5,10-methylene-5,6,7,8-tetrahydrofolate + 3-methyl-2-oxobutanoate + H2O = 2-dehydropantoate + (6S)-5,6,7,8-tetrahydrofolate [RHEA:11824]

Sub-pathway: (R)-pantothenate from (R)-pantoate and beta-alanine
Step 1 of 1: pantoate--beta-alanine ligase (AMP-forming) (EC 6.3.2.1). Genes: panC (HNQ99_002765, A0A840HYI3)
  (R)-pantoate + beta-alanine + ATP = (R)-pantothenate + AMP + diphosphate + H(+) [RHEA:10912]
